Triflusal Action Pathway (new) (SMP0126547, PW128147)

Organism: Homo sapiens
Category: Drug Action

Description:
Triflusal is a chemically related molecule similar to aspirin, used to treat thromboembolic diseases due to the antithrombotic effects. Triflusal is administered orally and acts as an antithrombotic anticoagulant that irreversibly inhibits cyclooxygenase-1(COX-1) also known as prostaglandin g/h synthase 1. By inhibiting COX-1 this prevents the formation of thromboxane B2 in platelets, unlike aspirin, it does not act on arachidonic acid in endothelial cells. The drug is metabolized into 2-hydroxy-4-trifluoromethyl benzoic acid, which also appears to have antiplatelet properties. Due to the anticoagulant and antiplatelet nature, herbs and supplements with similar activity should be avoided such as garlic, ginger, bilberry, danshen, piracetam and ginkgo biloba.

Proteins:
Prostaglandin G/H synthase 1 (PTGS1, P23219); Prostaglandin G/H synthase 2 (PTGS2, P35354); Thromboxane-A synthase (TBXAS1, P24557); Thromboxane-A synthase (TBXAS1, Q9HD82); cAMP and cAMP-inhibited cGMP 3',5'-cyclic phosphodiesterase 10A (PDE10A, Q9Y233)

Compounds and other labels in the diagram:
Activation; Adenosine monophosphate; Adenosine triphosphate; Arachidonic acid; Prostaglandin G2; Prostaglandin H2; Thromboxane A2; Thromboxane B2; Water

Reactions among these elements:
1. Adenosine triphosphate => Pyrophosphate + cAMP; catalysed by Adenylate Cyclase  (ADCY10)
2. Arachidonic acid => Prostaglandin G2; catalysed by Prostaglandin G/H synthase 1 (PTGS1), Prostaglandin G/H synthase 2 (PTGS2)
3. Prostaglandin G2 => Prostaglandin H2 + Water; catalysed by Prostaglandin G/H synthase 1 (PTGS1), Prostaglandin G/H synthase 2 (PTGS2)
4. Prostaglandin H2 => Thromboxane A2; catalysed by Thromboxane-A synthase  (TBXAS1)
5. Thromboxane A2 => Thromboxane B2
6. Arachidonic acid => Prostaglandin H2; catalysed by Prostaglandin G/H synthase 1 (PTGS1), Prostaglandin G/H synthase 2 (PTGS2)

References:
PMID 19641312, PMID 16939630, PMID 16620146, PMID 11423534, PMID 11932268, PMID 12609998, PMID 2512924, PMID 1907252, PMID 1734857, PMID 8181472, PMID 8473346, PMID 1380156, PMID 1714723, PMID 1730669, PMID 7925341, PMID 10393245, PMID 27058447, PMID 10441464